Solute transport > carrier-mediated transport > APC superfamily > AAAP family
Populus trichocarpa, MapMan bin assignment (PLAZA 5.0)

Identifier: 24.2.3.4
Parent bin: Solute transport > carrier-mediated transport > APC superfamily
Child terms with annotated genes: Solute transport > carrier-mediated transport > APC superfamily > AAAP family > amino acid transporter (AAP) (19); Solute transport > carrier-mediated transport > APC superfamily > AAAP family > amino acid transporter (LHT) (13); Solute transport > carrier-mediated transport > APC superfamily > AAAP family > proline transporter (ProT) (2); Solute transport > carrier-mediated transport > APC superfamily > AAAP family > amino acid transporter (ANT) (4); Solute transport > carrier-mediated transport > APC superfamily > AAAP family > auxin transporter (AUX/LAX) (8); Solute transport > carrier-mediated transport > APC superfamily > AAAP family > gamma-aminobutyric acid transporter (GAT) (5); Solute transport > carrier-mediated transport > APC superfamily > AAAP family > solute transporter (AAAP) (19)

Solute transport > carrier-mediated transport > APC superfamily > AAAP family > amino acid transporter (AAP) (19):
LOC7466875, LOC18096200, LOC7467865, LOC18103554, LOC7472125, LOC7466449, LOC18104312, LOC18103552, LOC7471703, Potri.002G080066, LOC18096040, LOC7478756, LOC18104311, LOC7472622, LOC18103557, LOC18099598, LOC7462287, LOC18100930, LOC7469170

Solute transport > carrier-mediated transport > APC superfamily > AAAP family > amino acid transporter (LHT) (13):
- LOC7474971 (lysine histidine transporter-like 8)
- LOC7470431 (lysine histidine transporter-like 8)
- LOC18104956 (lysine histidine transporter-like 8)
- LOC7480930 (lysine histidine transporter 2)
- LOC7460035 (lysine histidine transporter 1)
- LOC7466806 (lysine histidine transporter-like 8)
- LOC7467696 (lysine histidine transporter 1)
- LOC18097924 (lysine histidine transporter-like 8)
- LOC7467694 (lysine histidine transporter 1)
- LOC7466911 (lysine histidine transporter-like 6)
- LOC7488343 (lysine histidine transporter-like 6)
- LOC7463103 (lysine histidine transporter 1)
- LOC7474585 (lysine histidine transporter-like 8)

Solute transport > carrier-mediated transport > APC superfamily > AAAP family > proline transporter (ProT) (2):
- LOC7490352 (proline transporter 1)
- LOC7487999 (proline transporter 2)

Solute transport > carrier-mediated transport > APC superfamily > AAAP family > amino acid transporter (ANT) (4):
LOC7474892, LOC7469921, LOC18098156, LOC7492131

Solute transport > carrier-mediated transport > APC superfamily > AAAP family > auxin transporter (AUX/LAX) (8):
LOC7460939, LOC7466059, LOC7470387, LOC7472133, LOC7487306, LOC7488012, LOC7490334, LOC7495107

Solute transport > carrier-mediated transport > APC superfamily > AAAP family > gamma-aminobutyric acid transporter (GAT) (5):
- LOC7474930 (GABA transporter 1)
- LOC7467100 (probable GABA transporter 2)
- LOC7494902 (GABA transporter 1)
- LOC7479837 (GABA transporter 1)
- LOC7497835 (probable GABA transporter 2)

Solute transport > carrier-mediated transport > APC superfamily > AAAP family > solute transporter (AAAP) (19):
- LOC7494940 (amino acid transporter AVT1C)
- LOC7463447 (amino acid transporter AVT1C)
- LOC18096680 (amino acid transporter AVT6E)
- LOC7468814 (amino acid transporter AVT1D)
- LOC7466187 (amino acid transporter AVT1H)
- LOC7464604 (amino acid transporter AVT6C)
- LOC7461621 (amino acid transporter AVT1I)
- LOC7462015 (amino acid transporter AVT1H)
- LOC7482478 (amino acid transporter AVT1I)
- LOC18097651 (amino acid transporter AVT6A)
- LOC7482477 (amino acid transporter AVT1I)
- Potri.002G233100
- LOC18099815 (amino acid transporter AVT1A)
- LOC7492937 (amino acid transporter AVT1I)
- LOC7472632 (amino acid transporter AVT6A)
- LOC18107457 (amino acid transporter AVT6A)
- Potri.010G136601
- LOC7498172 (amino acid transporter AVT1I)
- LOC7473026 (amino acid transporter AVT6E)
